A KEGG organism pathway
Organism: Thermobispora bispora (Prokaryotes > Bacteria > Actinomycetota > Thermobispora)
Projected from a reference pathway through KEGG orthologs, so not all of it need apply to this organism.

## Reactions
- L-Tyrosine <=> 3-(4-Hydroxyphenyl)pyruvate. L-Tyrosine + 2-Oxoglutarate <=> 3-(4-Hydroxyphenyl)pyruvate + L-Glutamate (R00734, EC 2.6.1.1, 2.6.1.9). Catalysed by aspartate aminotransferase: Tbis_0535, Tbis_2568; histidinol-phosphate aminotransferase: Tbis_0166, Tbis_1435.
- Prephenate => 3-(4-Hydroxyphenyl)pyruvate. Prephenate + NAD+ <=> 3-(4-Hydroxyphenyl)pyruvate + CO2 + NADH + H+ (R01728, EC 1.3.1.12). Catalysed by prephenate dehydrogenase: Tbis_1495.

This pathway is Novobiocin biosynthesis - Thermobispora bispora.
KEGG pathway tbi00401
Class: Metabolism > Biosynthesis of other secondary metabolites
